Pathway: Carbon fixation in photosynthetic organisms - Hydrocarboniclastica marina
KEGG pathway hmi00710
Organism: Hydrocarboniclastica marina (Prokaryotes > Bacteria > other Gammaproteobacteria > Hydrocarboniclastica)
The steps and any description are KEGG's general ones. This genome's genes are matched to them by orthology.
Class: Metabolism > Energy metabolism

## Reductive pentose phosphate cycle (Calvin cycle) (module M00165, partly present)
1) CO2 + D-Ribulose 1,5-bisphosphate => 3-Phospho-D-glycerate. Reaction R00024. No gene is listed for this step.
2) 3-Phospho-D-glycerate => 3-Phospho-D-glyceroyl phosphate. ATP + 3-Phospho-D-glycerate <=> ADP + 3-Phospho-D-glyceroyl phosphate (R01512, EC 2.7.2.3). Catalysed by phosphoglycerate kinase: soil367_13330.
3) 3-Phospho-D-glyceroyl phosphate => D-Glyceraldehyde 3-phosphate. D-Glyceraldehyde 3-phosphate + Orthophosphate + NAD+ <=> 3-Phospho-D-glyceroyl phosphate + NADH + H+ (R01061, EC 1.2.1.12). Catalysed by glyceraldehyde 3-phosphate dehydrogenase (phosphorylating): soil367_06330.
4) D-Glyceraldehyde 3-phosphate <=> Glycerone phosphate (R01015, EC 5.3.1.1). Catalysed by triosephosphate isomerase (TIM): soil367_16465.
5) D-Glyceraldehyde 3-phosphate + Glycerone phosphate => D-Fructose 1,6-bisphosphate. D-Fructose 1,6-bisphosphate <=> Glycerone phosphate + D-Glyceraldehyde 3-phosphate (R01068, EC 4.1.2.13). Catalysed by fructose-bisphosphate aldolase, class I: soil367_14320; fructose-bisphosphate aldolase, class II: soil367_13325.
6) D-Fructose 1,6-bisphosphate => D-Fructose 6-phosphate. Reaction R00762. No gene is listed for this step.
7) D-Fructose 6-phosphate + D-Glyceraldehyde 3-phosphate <=> D-Erythrose 4-phosphate + D-Xylulose 5-phosphate (R01067, EC 2.2.1.1). Catalysed by transketolase: soil367_06050, soil367_06055, tkt (soil367_13340).
8) D-Erythrose 4-phosphate + Glycerone phosphate => Sedoheptulose 1,7-bisphosphate. Sedoheptulose 1,7-bisphosphate <=> Glycerone phosphate + D-Erythrose 4-phosphate (R01829, EC 4.1.2.13). Catalysed by fructose-bisphosphate aldolase, class I: soil367_14320; fructose-bisphosphate aldolase, class II: soil367_13325.
9) From the product of step 7: D-Erythrose 4-phosphate + D-Fructose 6-phosphate => Sedoheptulose 7-phosphate + D-Glyceraldehyde 3-phosphate. Sedoheptulose 7-phosphate + D-Glyceraldehyde 3-phosphate <=> D-Erythrose 4-phosphate + D-Fructose 6-phosphate (R08575, EC 2.2.1.2). Catalysed by transaldolase: tal (soil367_06385).
10) From the product of step 8: Sedoheptulose 1,7-bisphosphate => Sedoheptulose 7-phosphate. Reaction R01845. No gene is listed for this step.
11) Sedoheptulose 7-phosphate + D-Glyceraldehyde 3-phosphate <=> D-Ribose 5-phosphate + D-Xylulose 5-phosphate (R01641, EC 2.2.1.1). Catalysed by transketolase: soil367_06050, soil367_06055, tkt.
12) D-Ribose 5-phosphate <=> D-Ribulose 5-phosphate (R01056, EC 5.3.1.6). Catalysed by ribose 5-phosphate isomerase A: soil367_14140.
13) From the product of step 11: D-Xylulose 5-phosphate => D-Ribulose 5-phosphate. D-Ribulose 5-phosphate <=> D-Xylulose 5-phosphate (R01529, EC 5.1.3.1). Catalysed by ribulose-phosphate 3-epimerase: soil367_15735.
14) D-Ribulose 5-phosphate => D-Ribulose 1,5-bisphosphate. ATP + D-Ribulose 5-phosphate <=> ADP + D-Ribulose 1,5-bisphosphate (R01523, EC 2.7.1.19). Catalysed by phosphoribulokinase: soil367_15835.

## C4-dicarboxylic acid cycle, phosphoenolpyruvate carboxykinase type (module M00170, partly present)
1) Phosphoenolpyruvate => Oxaloacetate. Orthophosphate + Oxaloacetate <=> H2O + Phosphoenolpyruvate + CO2 (R00345, EC 4.1.1.31). Catalysed by phosphoenolpyruvate carboxylase: soil367_04810.
2) Oxaloacetate <=> L-Aspartate. Reaction R00355. No gene is listed for this step.
3) L-Aspartate <=> Oxaloacetate. Reaction R00355. No gene is listed for this step.
4) Oxaloacetate => Phosphoenolpyruvate. ATP + Oxaloacetate <=> ADP + Phosphoenolpyruvate + CO2 (R00341, EC 4.1.1.49). Catalysed by phosphoenolpyruvate carboxykinase (ATP): soil367_01330.

## Further reactions
- (S)-Malate <=> Pyruvate + CO2. (S)-Malate + NADP+ <=> Pyruvate + CO2 + NADPH + H+ (R00216, EC 1.1.1.40). Catalysed by malate dehydrogenase (oxaloacetate-decarboxylating)(NADP+): soil367_03445.
